Integrated stress response (ISR) signaling pathway - Oryzias latipes (Japanese medaka)
KEGG pathway ola04156
Organism: Oryzias latipes (Japanese medaka) (Eukaryotes > Animals > Fishes > other Teleostei)
The steps and any description are KEGG's general ones. This genome's genes are matched to them by orthology.
Class: Cellular Processes > Cell growth and death

Genes
* eif2s1b (101165190): translation initiation factor 2 subunit 1 [K03237]
* eif2s2 (101162925): eukaryotic translation initiation factor 2 subunit 2 isoform X2 [K03238]
* eif2b1 (101161422): translation initiation factor eIF-2B subunit alpha [K03239]
* eif2b5 (101164678): translation initiation factor eIF-2B subunit epsilon [K03240]
* eif2b3 (101155146): translation initiation factor eIF-2B subunit gamma [K03241]
* eif2s3 (101175030): translation initiation factor 2 subunit 3 [K03242]
* eif2b4 (101162495): translation initiation factor eIF-2B subunit delta [K03680]
* eif2b2 (101167261): translation initiation factor eIF-2B subunit beta [K03754]
* hspa9 (101165155): stress-70 protein, mitochondrial [K04043]
* hspd1 (101163801): 60 kDa heat shock protein, mitochondrial [K04077; EC 5.6.1.7]
* hsp90ab1 (100125466): heat shock protein HSP 90-beta isoform X2 [K04079]
* hsp90aa1.1 (101169258): heat shock protein HSP 90-alpha 1 [K04079]
* hsp90aa1.2 (101169506): heat shock protein HSP 90-alpha [K04079]
* atf4b (101168714): cyclic AMP-dependent transcription factor ATF-4-like [K04374]
* atf4a (101172388): cyclic AMP-dependent transcription factor ATF-4 [K04374]
* ddit3 (101163653): DNA damage-inducible transcript 3 protein [K04452]
* tnfrsfa (101172833): tumor necrosis factor receptor superfamily member 10B [K04722]
* hdr (101173230): tumor necrosis factor receptor superfamily member 22 [K04722]
* ppp1cb (101155811): serine/threonine-protein phosphatase PP1-beta catalytic subunit [K06269; EC 3.1.3.16]
* 101158483: serine/threonine-protein phosphatase PP1-beta catalytic subunit [K06269; EC 3.1.3.16]
* ppp1cc (101161814): serine/threonine-protein phosphatase PP1-gamma catalytic subunit [K06269; EC 3.1.3.16]
* ppp1caa (101169945): serine/threonine-protein phosphatase alpha-2 isoform-like [K06269; EC 3.1.3.16]
* ppp1cab (101171445): serine/threonine-protein phosphatase alpha-2 isoform [K06269; EC 3.1.3.16]
* mtor (101156248): serine/threonine-protein kinase mTOR [K07203; EC 2.7.11.1]
* rptor (101156464): regulatory-associated protein of mTOR isoform X1 [K07204]
* chac2 (101167244): glutathione-specific gamma-glutamylcyclotransferase 2 [K07232; EC 4.3.2.7]
* chac1 (101167586): glutathione-specific gamma-glutamylcyclotransferase 1 [K07232; EC 4.3.2.7]
* 101169827: glutathione-specific gamma-glutamylcyclotransferase 1 [K07232; EC 4.3.2.7]
* mlst8 (101171948): target of rapamycin complex subunit LST8 [K08266]
* 101155791: DNA-damage-inducible transcript 4 [K08270]
* ddit4 (101160111): DNA-damage-inducible transcript 4 [K08270]
* gabarapa (101158482): gamma-aminobutyric acid receptor-associated protein [K08341]
* gabarapl2 (101168456): gamma-aminobutyric acid receptor-associated protein-like 2 [K08341]
* zgc:92606 (101170049): gamma-aminobutyric acid receptor-associated protein-like 1 [K08341]
* 101171396: gamma-aminobutyric acid receptor-associated protein-like 2 [K08341]
* lonp1 (101175387): lon protease homolog, mitochondrial [K08675; EC 3.4.21.53]
* eif2ak3 (101171373): eukaryotic translation initiation factor 2-alpha kinase 3 precursor [K08860; EC 2.7.11.1]
* atf3 (101169185): cyclic AMP-dependent transcription factor ATF-3 isoform X2 [K09032]
* atf5b (101163680): uncharacterized protein LOC101163680 isoform X1 [K09044]
* hspa5 (101157378): 78 kDa glucose-regulated protein precursor [K09490; EC 5.6.1.10]
* telo2 (101164010): telomere length regulation protein TEL2 homolog [K11137]
* akt1s1 (101169289): proline-rich AKT1 substrate 1 [K16184]
* eif2ak1 (101174538): eukaryotic translation initiation factor 2-alpha kinase 1 isoform X1 [K16194; EC 2.7.11.1]
* eif2ak2 (100144382): interferon-induced, double-stranded RNA-activated protein kinase isoform X1 [K16195; EC 2.7.11.1]
* 110016550: interferon-induced, double-stranded RNA-activated protein kinase-like isoform X1 [K16195; EC 2.7.11.1]
* eif2ak4 (101172779): eIF-2-alpha kinase GCN2 [K16196; EC 2.7.11.1]
* 101162120: protein phosphatase 1 regulatory subunit 15A-like [K17558]
* ppp1r15b (101163073): protein phosphatase 1 regulatory subunit 15B [K17558]
* grb10b (101165586): growth factor receptor-bound protein 10 isoform X1 [K20064]
* deptor (101175678): DEP domain-containing mTOR-interacting protein [K20402]
* tti1 (101158443): TELO2-interacting protein 1 homolog isoform X1 [K20403]
* fgf21 (111946374): fibroblast growth factor 21-like [K22429]
* chchd2 (101167972): coiled-coil-helix-coiled-coil-helix domain-containing protein 2 [K22758]
